Pathway: Exopolysaccharide biosynthesis - Belliella baltica
KEGG pathway bbd00543
Organism: Belliella baltica (Prokaryotes > Bacteria > Bacteroidota > Belliella)
Genes are placed on KEGG's reference pathway by orthology. The organism may not use every step.
Class: Metabolism > Glycan biosynthesis and metabolism

[Genes]
- Belba_2090: UDP-N-acetylmuramyl pentapeptide phosphotransferase/UDP-N-acetylglucosamine-1-phosphate transferase [K02851; EC 2.7.8.33, 2.7.8.35]
- Belba_1741: putative membrane protein involved in D-alanine export [K19294]
- Belba_1896: glycosyl transferase [K11936; EC 2.4.1.-]
- Belba_1785: serine acetyltransferase [K00640; EC 2.3.1.30]
